Lysine biosynthesis VI

Organism: Nicotiana attenuata
Source: Plant Reactome R-NAT-1119419; GO: obsolete L-lysine biosynthetic process via diaminopimelate (GO:0009089)

Inferred computationally, by protein orthology, from the curated rice pathway; names of forms and residue numbers follow that pathway's proteins.

Parent pathway: Amino acid biosynthesis

Steps (the source gives no order; links and order are inferred where one step's product is used by another):

(1) aspartate kinase plastidic
L-Asp + ATP => 4-Phospho-L-aspartate + ADP
Location: plastid stroma
Catalysed by: aspartate kinase, aspartate kinase activity (EC 2.7.2.4)
Where:
  L-Asp = L-aspartate(1-)
  4-Phospho-L-aspartate = 4-phospho-L-aspartic acid
  aspartate kinase = any of AK2, Homologues of bifunctional aspartokinase/homoserine dehydrogenase (LOC_OS08G25390.1)
  Homologues of bifunctional aspartokinase/homoserine dehydrogenase (LOC_OS08G25390.1) = any of LOC109216117, AKH_1
Next: step 2

(2) aspartate-semialdehyde dehydrogenase plastidic
4-Phospho-L-aspartate + NADPH + H+ => L-Aspartate 4-semialdehyde + NADP+ + Pi
Location: plastid stroma
Catalysed by: LOC109243293, aspartate-semialdehyde dehydrogenase (NADP+) activity (EC 1.2.1.11)
Where:
  L-Aspartate 4-semialdehyde = L-aspartic 4-semialdehyde
Follows, from another pathway: aspartate kinase (in Homoserine biosynthesis)
Next: step 3

(3) dihydrodipicolinate synthase plastidic
L-Aspartate 4-semialdehyde + PYR => 2,3-Dihydrodipicolinate + 2 H2O
Location: plastid stroma
Catalysed by: DHPS1, amine-lyase activity (EC 4.3.3)
Where:
  PYR = pyruvate
  2,3-Dihydrodipicolinate = (S)-2,3-dihydrodipicolinic acid
Next: step 4

(4) dihydrodipicolinate reductase plastidic
2,3-Dihydrodipicolinate + H+ + NAD(P)H => L-2,3,4,5-Tetrahydrodipicolinate + NAD(P)+
Location: plastid stroma
Catalysed by: dihydrodipicolinate reductase, 4-hydroxy-tetrahydrodipicolinate reductase activity (EC 1.17.1.8)
Where:
  NAD(P)H = any of NADH, NADPH
  L-2,3,4,5-Tetrahydrodipicolinate = (S)-2,3,4,5-tetrahydrodipicolinate(2-)
  NAD(P)+ = any of NAD+, NADP+
  dihydrodipicolinate reductase = any of DAPB1, LOC109219398
Follows, from another pathway: dihydrodipicolinate synthase (in Lysine biosynthesis I)
Next: step 5

(5) diaminopimelate aminotransferase plastidic
L-2,3,4,5-Tetrahydrodipicolinate + L-Glu + H2O => LL-2,6-Diaminopimelate + 2OG
Location: plastid stroma
Catalysed by: diaminopimelate aminotransferase, transaminase activity (EC 2.6.1)
Where:
  L-Glu = L-glutamate(1-)
  LL-2,6-Diaminopimelate = LL-2,6-diaminopimelic acid
  2OG = 2-oxoglutarate(2-)
  diaminopimelate aminotransferase = any of ALD1, DAP
Follows, from another pathway: dihydrodipicolinate reductase (in Lysine biosynthesis I)

(6) diaminopimelate decarboxylase plastidic
H+ + meso-diaminopimelate => CO2 + L-Lys
Location: plastid stroma
Catalysed by: Homologues of pyridoxal-dependent decarboxylase protein (LOC_OS02G24354.1), diaminopimelate decarboxylase activity (EC 4.1.1.20)
Where:
  meso-diaminopimelate = meso-2,6-diaminopimelic acid
  L-Lys = L-lysinium(1+)
  Homologues of pyridoxal-dependent decarboxylase protein (LOC_OS02G24354.1) = any of LYSA1_1, LYSA1_0

Genes (11): AK2, AKH_1, ALD1, DAP, DAPB1, DHPS1, LOC109216117, LOC109219398, LOC109243293, LYSA1_0, LYSA1_1